N-glycan degradation in Campylobacter curvus DSM 6644
Subsystem of AGORA2 Campylobacter curvus DSM 6644, a genome-scale metabolic model of Campylobacter curvus DSM 6644, version 2.01. It holds 5 reactions and 5 genes.

reaction | equation | compartment | EC | gene rule | PMID
AAGAAH: 1-beta-Aspartyl-N-acetyl-D-glucosaminylamine L-asparaginohydrolase | N4-(Acetyl-Beta-D-Glucosaminyl)Asparagine + H2O <=> N-acetyl-D-glucosamine + L-asparagine | cytosol | - | CCVT_RS02625 | -
ANANBGANANT: CMP-N-acetylneuraminate:alpha-N-acetylneuraminyl-2,3-beta-D-galactoside alpha-2,8-N-acetylneuraminyltransferase | CMP-N-acetyl-beta-neuraminate(2-) + alpha-N-acetylneuraminosyl-(2->3)-beta-D-galactosyl-(1->4)-beta-D-glucosylceramide(1-) <=> CMP + GD3 + H+ | cytosol | - | C514_RS0107360 | -
ANANGAANT: CMP-N-acetylneuraminate:alpha-N-acetylneuraminyl-2,3-beta-D-galactoside alpha-2,8-N-acetylneuraminyltransferase | alpha-N-Acetylneuraminyl-2,3-beta-D-galactosyl-R + CMP-N-acetyl-beta-neuraminate(2-) <=> alpha-N-Acetylneuraminyl-2,8-alpha-N-acetylneuraminyl-2,3-beta-D- galactosyl-R + CMP + H+ | cytosol | - | C514_RS0107360 | -
G6AT: Acyl-CoA:beta-D-galactoside 6-acetyltransferase | Acetyl-CoA + beta-D-Galactoside <=> 6-Acetyl-beta-D-galactoside + CoA | cytosol | - | CCVT_RS08750 | -
GALGGT: UDP-alpha-D-galactose:D-galactosyl-(1->4)-beta-D-glucosyl-R 3-beta-galactosyltransferase | D-Galactosyl-1,4-beta-D-glucosyl-R + UDP-D-galactose(2-) <=> D-Galactosyl-1,3-beta-D-galactosyl-1,4-beta-D-glucosyl-R + H+ + UDP | cytosol | - | C514_RS0101120 or lpxB | -